Agmatine biosynthesis in Aquipseudomonas campi

Class: Amine and polyamine biosynthesis. Proteins placed by automatic annotation (unreviewed entries).

Sub-pathway: agmatine from L-arginine
Step 1 of 1: arginine decarboxylase (EC 4.1.1.19). Genes: speA (HNE05_02190, A0A6M8FQ55)
  L-arginine + H(+) = agmatine + CO2 [RHEA:17641]
